Pathway: Teichoic acid biosynthesis - Microbacterium aurum
KEGG pathway maur00552
Organism: Microbacterium aurum (Prokaryotes > Bacteria > Actinomycetota > Microbacterium)
Projected from a reference pathway through KEGG orthologs, so not all of it need apply to this organism.
Class: Metabolism > Glycan biosynthesis and metabolism

[Reactions]
di-trans,poly-cis-Undecaprenyl diphosphate => di-trans,poly-cis-Undecaprenyl phosphate. di-trans,poly-cis-Undecaprenyl diphosphate + H2O <=> di-trans,poly-cis-Undecaprenyl phosphate + Orthophosphate (R05627, EC 3.6.1.27). Catalysed by undecaprenyl-diphosphatase: BOH66_10435.
UDP-N-acetyl-D-glucosamine + di-trans,poly-cis-Undecaprenyl phosphate => N-Acetyl-alpha-D-glucosaminyl-diphospho-ditrans,octacis-undecaprenol. UDP-N-acetyl-D-glucosamine + di-trans,poly-cis-Undecaprenyl phosphate <=> N-Acetyl-alpha-D-glucosaminyl-diphospho-ditrans,octacis-undecaprenol + UMP (R12859, EC 2.7.8.33). Catalysed by UDP-GlcNAc:undecaprenyl-phosphate/decaprenyl-phosphate GlcNAc-1-phosphate transferase: BOH66_12305.
UDP-D-glucose + 1,2-Diacyl-sn-glycerol => alpha-Glc-DAG. UDP-D-glucose + 1,2-Diacyl-sn-glycerol <=> UDP + alpha-Glc-DAG (R12902, EC 2.4.1.337). Catalysed by 1,2-diacylglycerol 3-alpha-glucosyltransferase: BOH66_01430.

[Other genes on the map]
BOH66_12965: transcriptional regulator [K01005; EC 2.7.8.-]
